Pathway: Glyoxylate and dicarboxylate metabolism - Gluconacetobacter diazotrophicus PA1 5 (Brazil)
KEGG pathway gdi00630
Organism: Gluconacetobacter diazotrophicus PA1 5 (Brazil) (Prokaryotes > Bacteria > Alphaproteobacteria > Gluconacetobacter)
Genes are placed on KEGG's reference pathway by orthology. The organism may not use every step.
Class: Metabolism > Carbohydrate metabolism

Glyoxylate cycle (module M00012, partly present):
1) Acetyl-CoA + Oxaloacetate <=> Citrate. Citrate + CoA <=> Acetyl-CoA + H2O + Oxaloacetate (R00351, EC 2.3.3.1). Catalysed by citrate synthase: GDI1830.
2) Citrate <=> cis-Aconitate. Citrate <=> cis-Aconitate + H2O (R01325, EC 4.2.1.3). Catalysed by aconitate hydratase: acnA (GDI1355).
3) cis-Aconitate <=> Isocitrate. Isocitrate <=> cis-Aconitate + H2O (R01900, EC 4.2.1.3). Catalysed by aconitate hydratase: acnA.
4) Isocitrate => Glyoxylate. Isocitrate <=> Succinate + Glyoxylate (R00479, EC 4.1.3.1). Catalysed by isocitrate/methylisocitrate lyase: aceA (GDI2449).
5) Acetyl-CoA + Glyoxylate <=> (S)-Malate. (S)-Malate + CoA <=> Acetyl-CoA + H2O + Glyoxylate (R00472, EC 2.3.3.9). Catalysed by malate synthase: glcB (GDI2450).
6) (S)-Malate <=> Oxaloacetate. Reaction R00342. No gene is listed for this step.

Further reactions:
  Acetyl-CoA => Acetoacetyl-CoA. 2 Acetyl-CoA <=> CoA + Acetoacetyl-CoA (R00238, EC 2.3.1.9). Catalysed by acetyl-CoA C-acetyltransferase: GDI1240.
  Acetoacetyl-CoA => (R)-3-Hydroxybutanoyl-CoA. (R)-3-Hydroxybutanoyl-CoA + NADP+ <=> Acetoacetyl-CoA + NADPH + H+ (R01977, EC 1.1.1.36). Catalysed by acetoacetyl-CoA reductase: GDI3305.
  2-Phosphoglycolate => Glycolate. 2-Phosphoglycolate + H2O <=> Glycolate + Orthophosphate (R01334, EC 3.1.3.18). Catalysed by phosphoglycolate phosphatase: gpH (GDI1776), GDI1986.
  Glycolate + Oxygen <=> Glyoxylate + Hydrogen peroxide (R00475, EC 1.1.3.15). Catalysed by glycolate dehydrogenase FAD-linked subunit: glcD (GDI0744); glycolate dehydrogenase FAD-binding subunit: glcE (GDI0745); glycolate dehydrogenase iron-sulfur subunit: glcF (GDI0746).
  Hydrogen peroxide => Oxygen. 2 Hydrogen peroxide <=> Oxygen + 2 H2O (R00009, EC 1.11.1.6). Catalysed by catalase: katA (GDI0079), katE (GDI0467), kat (GDI2359).
  Glycine => L-Serine. 5,10-Methylenetetrahydrofolate + Glycine + H2O <=> Tetrahydrofolate + L-Serine (R00945, EC 2.1.2.1). Catalysed by glycine hydroxymethyltransferase: glyA (GDI3012).
  Hydroxypyruvate => D-Glycerate. D-Glycerate + NAD+ <=> Hydroxypyruvate + NADH + H+ (R01388, EC 1.1.1.81). Catalysed by glyoxylate/hydroxypyruvate reductase: GDI0416, GDI1473.
  Hydroxypyruvate => D-Glycerate. D-Glycerate + NADP+ <=> Hydroxypyruvate + NADPH + H+ (R01392, EC 1.1.1.79, 1.1.1.81). Catalysed by glyoxylate/hydroxypyruvate reductase: GDI0416, GDI1473.
  Glycine => Ammonia. Glycine + Tetrahydrofolate + NAD+ <=> 5,10-Methylenetetrahydrofolate + Ammonia + CO2 + NADH + H+ (R01221, EC 1.4.1.27). Catalysed by glycine cleavage system P protein (glycine dehydrogenase): gcvP (GDI2315); dihydrolipoyl dehydrogenase: sucC (GDI1418), lpdA (GDI1942); glycine cleavage system T protein (aminomethyltransferase): gcvT (GDI2317); glycine cleavage system H protein: gcvH (GDI2316).
  Glycolaldehyde <=> Glycolate. Glycolaldehyde + NAD+ + H2O <=> Glycolate + NADH + H+ (R01333, EC 1.2.1.21). Catalysed by lactaldehyde dehydrogenase / glycolaldehyde dehydrogenase: aldA (GDI1287).
  Glycolate <=> Glyoxylate. Glycolate + NADP+ <=> Glyoxylate + NADPH + H+ (R00465, EC 1.1.1.79). Catalysed by glyoxylate/hydroxypyruvate reductase: GDI0416, GDI1473.
  Glycolate => Glyoxylate. Glycolate + Acceptor <=> Glyoxylate + Reduced acceptor (R00476, EC 1.1.99.14). Catalysed by glycolate dehydrogenase FAD-linked subunit: glcD; glycolate dehydrogenase FAD-binding subunit: glcE; glycolate dehydrogenase iron-sulfur subunit: glcF.
  L-Glutamate => L-Glutamine. ATP + L-Glutamate + Ammonia <=> ADP + Orthophosphate + L-Glutamine (R00253, EC 6.3.1.2). Catalysed by glutamine synthetase: glnA (GDI0525).
  D-Glycerate => 2-Phospho-D-glycerate. D-Glycerate + ATP <=> 2-Phospho-D-glycerate + ADP (R08572, EC 2.7.1.165). Catalysed by glycerate 2-kinase: glxK (GDI0625).
  Acetate => Acetyl-CoA. ATP + Acetate + CoA <=> AMP + Diphosphate + Acetyl-CoA (R00235, EC 6.2.1.1). Catalysed by acetyl-CoA synthetase: acsA (GDI2446).
  N-Formylderivatives => Formate. 10-Formyltetrahydrofolate + H2O <=> Formate + Tetrahydrofolate (R00944, EC 3.5.1.10). Catalysed by formyltetrahydrofolate deformylase: GDI1169.
  meso-Tartaric acid <=> 2-Hydroxy-3-oxosuccinate. meso-Tartaric acid + NAD+ <=> 2-Hydroxy-3-oxosuccinate + NADH + H+ (R02545, EC 1.1.1.93). Catalysed by tartrate dehydrogenase/decarboxylase / D-malate dehydrogenase: GDI0420.
  (R,R)-Tartaric acid <=> 2-Hydroxy-3-oxosuccinate. (R,R)-Tartaric acid + NAD+ <=> 2-Hydroxy-3-oxosuccinate + NADH + H+ (R06180, EC 1.1.1.93). Catalysed by tartrate dehydrogenase/decarboxylase / D-malate dehydrogenase: GDI0420.

Modules complete in this genome:
  Glycine cleavage system (M00621)
